Organism: Ruegeria pomeroyi DSS-3. Proteins placed by automatic annotation (unreviewed entries).

Sub-pathway: pyridoxine 5'-phosphate from D-erythrose 4-phosphate
Step 4 of 5: 4-hydroxythreonine-4-phosphate dehydrogenase (EC 1.1.1.262). Genes: pdxA-1 (SPO2457, Q5LQN1)
  4-(phosphooxy)-L-threonine + NAD(+) = 3-amino-2-oxopropyl phosphate + CO2 + NADH [RHEA:32275]

Pathway: pyridoxine 5'-phosphate biosynthesis (cofactor biosynthesis) in Ruegeria pomeroyi DSS-3.
